One subsystem of 2572089.3 (emmamglass/PATHGENN), a genome-scale metabolic model of TM7 phylum sp. oral taxon 952: 8 reactions and 7 genes.
The model file names no subsystems; reactions are grouped by the subsystem or pathway that their identifiers have in BiGG, VMH, KEGG or MetaCyc, so a group may be only a fragment of its pathway.
The model names genes by KEGG entries, such as sbe:RAAC3_TM7C01G0860. These are probably homologs, not this organism's own genes.

1. Ribokinase, EC 2.7.1.15
   D-Ribose + ATP <=> ribose-5-phosphate + ADP + H+  (cytosol)
   Genes: sbe:RAAC3_TM7C01G0860

2. 5-phosphoribose isomerase, EC 5.3.1.6
   ribose-5-phosphate <=> D-Ribulose5-phosphate  (cytosol)
   Genes: sox:TM7x_02445

3. Phosphogluconate Dehydrogenase (Decarboxylating), EC 1.1.1.351, 1.1.1.44
   6-Phospho-D-gluconate + NADP <=> D-Ribulose5-phosphate + NADPH + CO2  (cytosol)
   Genes: snu:SPNA45_01674

4. Erythrose-4-Phosphate Epimerase, EC 5.1.3.1
   D-Ribulose5-phosphate <=> D-Xylulose5-phosphate  (cytosol)
   Genes: sox:TM7x_02440

5. Transketolase, EC 2.2.1.1
   D-Xylulose5-phosphate + alpha-D-Ribose 5-phosphate <=> Glyceraldehyde3-phosphate + Sedoheptulose7-phosphate  (cytosol)
   Genes: sox:TM7x_02435 or sox:TM7x_02430

6. D-Fructose 6-phosphate:D-glyceraldehyde-3-phosphate glycolaldehyde transferase, EC 2.2.1.1
   D-Xylulose5-phosphate + D-Erythrose4-phosphate <=> Glyceraldehyde3-phosphate + 6-O-phosphonato-beta-D-fructofuranose  (cytosol)
   Genes: sox:TM7x_02435 or sox:TM7x_02430

7. Deoxyribokinase, EC 2.7.1.15
   deoxyribose-5-phosphate + ADP + H+ <=> Thyminose + ATP  (cytosol)
   Genes: sbe:RAAC3_TM7C01G0860

8. Phosphoglucomutase, EC 5.4.2.2, 5.4.2.7
   Ribose 1-phosphate <=> alpha-D-Ribose 5-phosphate  (cytosol)
   Genes: salx:SALLE_v1c03860

Genes: sbe:RAAC3_TM7C01G0860, sox:TM7x_02435, sox:TM7x_02430, snu:SPNA45_01674, sox:TM7x_02440, sox:TM7x_02445, salx:SALLE_v1c03860

Subsystem: Pentose phosphate pathway